Lipopolysaccharide Biosynthesis / Recycling in Xanthomonas phaseoli pv. manihotis str. CIO151
Subsystem of Xam_Biomass&Xanthan(completed_feb21)_model (davidoctaviobotero/Xpm_metabolic_model), a genome-scale metabolic model of Xanthomonas phaseoli pv. manihotis str. CIO151. It holds 22 reactions and 9 genes.
The model file names no subsystems; reactions are grouped by the subsystem or pathway that their identifiers have in BiGG, VMH, KEGG or MetaCyc, so a group may be only a fragment of its pathway.

1. Galactosyltransferase I (LPS core synthesis) (GALT1)
   Glucosyl-inner core oligosaccharide lipid A + UDPglucose → Galactosyl-glucosyl-inner core oligosaccharide lipid A + H+ + UDP C9H11N2O12P2  (cytosol)
   Genes: unknown gene

2. Glucosyltransferase II (LPS core synthesis) (GLCTR2)
   Galactosyl-glucosyl-inner core oligosaccharide lipid A + UDPglucose → Glucosyl-galactosyl-glucosyl-inner core oligosaccharide lipid A + H+ + UDP C9H11N2O12P2  (cytosol)
   Genes: unknown gene

3. Glucosyltransferase III (LPS core synthesis) (GLCTR3)
   Glucosyl-galactosyl-glucosyl-inner core oligosaccharide lipid A + UDPglucose → Glucosyl-glucosyl-galactosyl-glucosyl-inner core oligosaccharide lipid A + H+ + UDP C9H11N2O12P2  (cytosol)
   Genes: unknown gene

4. Heptosyltransferase IV (LPS core synthesis) (HEPT4), EC 2.4.1.56
   ADP-L-glycero-D-manno-heptose + Glucosyl-glucosyl-galactosyl-glucosyl-inner core oligosaccharide lipid A → ADP C10H12N5O10P2 + Core oligosaccharide lipid A + H+  (cytosol)
   Genes: unknown gene

5. D-glycero-D-manno-hepose 1-phosphate adenyltransferase (GMHEPAT), EC 2.7.7.70
   ATP C10H12N5O13P3 + D-Glycero-D-manno-heptose 1-phosphate + H+ → ADP-D-glycero-D-manno-heptose + Diphosphate  (cytosol)
   Genes: unknown gene

6. ADP-D-glycero-D-manno-heptose epimerase (AGMHE), EC 5.1.3.20
   ADP-D-glycero-D-manno-heptose → ADP-L-glycero-D-manno-heptose  (cytosol)
   Genes: unknown gene

7. Heptosyltransferase I (LPS core synthesis) (HEPT1), EC 2.4
   ADP-L-glycero-D-manno-heptose + KDO(2)-lipid (A) → ADP C10H12N5O10P2 + H+ + Heptosyl-kdo2-lipidA  (cytosol)
   Genes: unknown gene

8. Heptosyltransferase II (LPS core synthesis) (HEPT2), EC 2
   ADP C10H12N5O10P2 + H+ + Heptosyl-heptosyl-kdo2-lipidA ⇌ ADP-L-glycero-D-manno-heptose + Heptosyl-kdo2-lipidA  (cytosol)
   Genes: 1185660.4.peg.1094

9. Heptosyltransferase III (LPS core synthesis) (HEPT3)
   ADP-L-glycero-D-manno-heptose + Phospho-heptosyl-heptosyl-kdo2-lipidA → ADP C10H12N5O10P2 + H+ + Heptosyl-phospho-heptosyl-heptosyl-kdo2-lipidA  (cytosol)
   Genes: unknown gene

10. LPS heptose kinase II (LPS core synthesis) (HEPK2)
   ATP C10H12N5O13P3 + Heptosyl-phospho-heptosyl-heptosyl-kdo2-lipidA → ADP C10H12N5O10P2 + H+ + Phospho-heptosyl-phospho-heptosyl-heptosyl-kdo2-lipidA  (cytosol)
   Genes: unknown gene

11. 3-deoxy-D-manno-octulosonic acid transferase III (LPS core biosynthesis) (MOAT3C)
   CMP-3-deoxy-D-manno-octulosonate + Phospho-heptosyl-phospho-heptosyl-heptosyl-kdo2-lipidA → CMP C9H12N3O8P + H+ + Kdo-phospho-heptosyl-phospho-heptosyl-heptosyl-kdo2-lipidA  (cytosol)
   Genes: unknown gene

12. 3-deoxy-D-manno-octulosonic acid transferase (MOAT), EC 2.4.99.12
   CMP C9H12N3O8P + H+ + KDO-lipid IV(A) ⇌ CMP-3-deoxy-D-manno-octulosonate + 2,3,2'3'-Tetrakis(beta-hydroxymyristoyl)-D-glucosaminyl-1,6-beta-D-glucosamine 1,4'-bisphosphate  (cytosol)
   Genes: 1185660.4.peg.3294

13. 3-deoxy-D-manno-octulosonic acid transferase (MOAT2), EC 2.4.99.13
   CMP-3-deoxy-D-manno-octulosonate + KDO-lipid IV(A) ⇌ CMP C9H12N3O8P + H+ + KDO(2)-lipid IV(A)  (cytosol)
   Genes: 1185660.4.peg.3294

14. Endotoxin Synthesis (lauroyl transferase) (EDTXS1), EC 2.3.1.241
   Dodecanoyl-ACP (n-C12:0ACP) + KDO(2)-lipid IV(A) → ACP + KDO(2)-lipid IV(A) with laurate  (cytosol)
   Genes: 1185660.4.peg.3583 or 1185660.4.peg.3295

15. Endotoxin Synthesis (myristoyl transferase) (EDTXS2), EC 2.3.1.243
   KDO(2)-lipid IV(A) with laurate + Myristoyl-ACP (n-C14:0ACP) → ACP + KDO(2)-lipid (A)  (cytosol)
   Genes: unknown gene

16. Tetraacyldisaccharide 4'kinase (TDSK), EC 2.7.1.130
   ATP C10H12N5O13P3 + Lipid A Disaccharide ⇌ ADP C10H12N5O10P2 + H+ + 2,3,2'3'-Tetrakis(beta-hydroxymyristoyl)-D-glucosaminyl-1,6-beta-D-glucosamine 1,4'-bisphosphate  (cytosol)
   Genes: 1185660.4.peg.2318

17. LPS heptose kinase I (LPS core synthesis) (HEPK1)
   ATP C10H12N5O13P3 + Heptosyl-heptosyl-kdo2-lipidA → ADP C10H12N5O10P2 + H+ + Phospho-heptosyl-heptosyl-kdo2-lipidA  (cytosol)
   Genes: unknown gene

18. 3-deoxy -D-manno-octulosonic -acid 8-phosphate synthase (KDOPS), EC 2.5.1.55
   D-Arabinose 5-phosphate + H2O + Phosphoenolpyruvate → 3-Deoxy-D-manno-octulosonate 8-phosphate + Phosphate  (cytosol)
   Genes: 1185660.4.peg.1759

19. 3-deoxy-manno-octulosonate-8-phosphatase (KDOPP), EC 3.1.3.45
   H2O + 3-Deoxy-D-manno-octulosonate 8-phosphate → 3-Deoxy-D-manno-2-octulosonate + Phosphate  (cytosol)
   Genes: 1185660.4.peg.2695

20. Sedoheptulose 7-phosphate isomerase (S7PI), EC 5.3.1.28
   Sedoheptulose 7-phosphate → D-Glycero-D-manno-heptose 7-phosphate  (cytosol)
   Genes: unknown gene

21. UDP-N-acetylglucosamine acyltransferase (UAGAAT), EC 2.3.1.129
   (R)-3-Hydroxytetradecanoyl-[acyl-carrier protein] + H+ + UDP-N-acetyl-D-glucosamine → ACP + UDP-3-O-(3-hydroxytetradecanoyl)-N-acetylglucosamine  (cytosol)
   Genes: 1185660.4.peg.1651

22. UDP-3-O-acetylglucosamine deacetylase (UHGADA), EC 3.5.1.108
   Acetate + UDP-3-O-(3-hydroxytetradecanoyl)-D-glucosamine ⇌ H2O + UDP-3-O-(3-hydroxytetradecanoyl)-N-acetylglucosamine  (cytosol)
   Genes: 1185660.4.peg.826

Genes: 1185660.4.peg.3583, 1185660.4.peg.3295, 1185660.4.peg.1094, 1185660.4.peg.2695, 1185660.4.peg.1759, 1185660.4.peg.3294, 1185660.4.peg.2318, 1185660.4.peg.1651, 1185660.4.peg.826